L-threonine biosynthesis in Pontixanthobacter gangjinensis

Class: Amino-acid biosynthesis. Proteins placed by automatic annotation (unreviewed entries).

Sub-pathway: L-threonine from L-aspartate
Step 1 of 5: aspartate kinase (EC 2.7.2.4). Genes: GRI36_00760 (A0A6I4SJU2)
  L-aspartate + ATP = 4-phospho-L-aspartate + ADP [RHEA:23776]
Step 2 of 5: aspartate-semialdehyde dehydrogenase (EC 1.2.1.11). Genes: asd (GRI36_07735, A0A6I4SNQ6)
  L-aspartate 4-semialdehyde + phosphate + NADP(+) = 4-phospho-L-aspartate + NADPH + H(+) [RHEA:24284]
Step 4 of 5: homoserine kinase (EC 2.7.1.39). Genes: thrB (GRI36_05800, A0A6I4SKI8)
  L-homoserine + ATP = O-phospho-L-homoserine + ADP + H(+) [RHEA:13985]
Step 5 of 5: threonine synthase (EC 4.2.3.1). Genes: GRI36_11180 (A0A6I4SQK5)
  O-phospho-L-homoserine + H2O = L-threonine + phosphate [RHEA:10840]

Not placed at a step:
Other members. Genes: GRI36_01510 (A0A6I4SK88)
